# Photosynthesis > carbon dioxide-bicarbonate interconversion > beta-type carbonic anhydrase

Organism: Asparagus officinalis
Source: MapMan bin assignment (PLAZA 5.0)

Genes assigned to this bin (2):
- evm.TU.AsparagusV1_01.3282.V1.1
- evm.TU.AsparagusV1_06.781.V1.1

Identifier: 1.5.2
Parent bin: Photosynthesis > carbon dioxide-bicarbonate interconversion
